Organism: Marinobacter nauticus. Proteins placed by automatic annotation (unreviewed entries).

Sub-pathway: GDP-alpha-D-mannose from alpha-D-mannose 1-phosphate (GTP route)
Step 1 of 1: mannose-1-phosphate guanylyltransferase (EC 2.7.7.13); mannose-6-phosphate isomerase (EC 5.3.1.8). Genes: BEE62_15900 (A0A1M2UTC5)
  alpha-D-mannose 1-phosphate + GTP + H(+) = GDP-alpha-D-mannose + diphosphate [RHEA:15229]
  D-mannose 6-phosphate = D-fructose 6-phosphate [RHEA:12356]

Pathway: GDP-alpha-D-mannose biosynthesis (nucleotide-sugar biosynthesis) in Marinobacter nauticus.
